Organism: Neoakkermansia glycaniphila. Proteins placed by automatic annotation (unreviewed entries).

Other members. Genes: lspA (PYTT_1568, A0A1C7PA96)

Pathway: lipoprotein biosynthesis (signal peptide cleavage) (protein modification) in Neoakkermansia glycaniphila.
